Pathway: Two-component system - Methanobrevibacter arboriphilus
KEGG pathway maro02020
Organism: Methanobrevibacter arboriphilus (Prokaryotes > Archaea > Methanobacteriota > Methanobrevibacter)
Projected from a reference pathway through KEGG orthologs, so not all of it need apply to this organism.
Only part of this genome's gene assignments is listed here.
Class: Environmental Information Processing > Signal transduction

Genes
  MarbSA_19750: acetyl-CoA acetyltransferase [K00626; EC 2.3.1.9]
  MarbSA_18730: UDP-N-acetylglucosamine 2-epimerase (non-hydrolyzing) [K01791; EC 5.1.3.14]
  MarbSA_13730: glutamine synthetase [K01915; EC 6.3.1.2]
  MarbSA_12580: UDP-N-acetyl-D-mannosamine dehydrogenase [K02472; EC 1.1.1.336]
  MarbSA_03930: triphosphoribosyl-dephospho-CoA synthase [K05966; EC 2.4.2.52]
  MarbSA_08880: secretion protein [K07332]
